Methane metabolism - Levilactobacillus suantsaii
KEGG pathway lsua00680
Organism: Levilactobacillus suantsaii (Prokaryotes > Bacteria > Bacilli > Levilactobacillus)
Projected from a reference pathway through KEGG orthologs, so not all of it need apply to this organism.
Only part of this genome's gene assignments is listed here.
Class: Metabolism > Energy metabolism

[Reactions]
* 2-Phospho-D-glycerate <=> Phosphoenolpyruvate. 2-Phospho-D-glycerate <=> Phosphoenolpyruvate + H2O (R00658, EC 4.2.1.11). Catalysed by enolase 1/2/3: eno (H3M12_06515), eno (H3M12_07165).
* Acetate <=> Acetyl phosphate. ATP + Acetate <=> ADP + Acetyl phosphate (R00315, EC 2.7.2.1). Catalysed by acetate kinase: H3M12_02180, H3M12_10565.
* Acetyl phosphate <=> Acetyl-CoA. Acetyl-CoA + Orthophosphate <=> CoA + Acetyl phosphate (R00230, EC 2.3.1.8). Catalysed by phosphate acetyltransferase: pta (H3M12_06560).
* 2-Phospho-D-glycerate <=> 3-Phospho-D-glycerate (R01518, EC 5.4.2.11). Catalysed by 2,3-bisphosphoglycerate-dependent phosphoglycerate mutase: H3M12_01080, H3M12_05995.
* Pyruvate => Phosphoenolpyruvate. ATP + Pyruvate + H2O <=> AMP + Phosphoenolpyruvate + Orthophosphate (R00199, EC 2.7.9.2). Catalysed by pyruvate, water dikinase: ppsA (H3M12_06940).
